MapMan bin: Protein modification > N-linked glycosylation > dolichol-phosphate-linked oligosaccharide precursor assembly > ALG1 beta-1,4-mannosyl-transferase
Species: Cyanidioschyzon merolae
Database: MapMan bin assignment (Mercator4 X4, Ensembl Plants 39)
Identifier: 18.1.4.3
Parent bin: Protein modification > N-linked glycosylation > dolichol-phosphate-linked oligosaccharide precursor assembly

Genes assigned to this bin (1):
- CYME_CMR050C (chitobiosyldiphosphodolichol beta-mannosyltransferase)
